Chorismate biosynthesis in Shewanella denitrificans OS217

Class: Metabolic intermediate biosynthesis. Proteins placed by automatic annotation (unreviewed entries).

Sub-pathway: chorismate from D-erythrose 4-phosphate and phosphoenolpyruvate
Step 1 of 7: 3-deoxy-7-phosphoheptulonate synthase (EC 2.5.1.54). Genes: Sden_2901 (Q12K47), Sden_2750 (Q12KJ7), Sden_2011 (Q12MN2)
  D-erythrose 4-phosphate + phosphoenolpyruvate + H2O = 7-phospho-2-dehydro-3-deoxy-D-arabino-heptonate + phosphate [RHEA:14717]
